A KEGG organism pathway
Organism: Phytohabitans suffuscus (Prokaryotes > Bacteria > Actinomycetota > Phytohabitans)
Derived from the reference map by orthology, which does not show that the pathway is active here.

[Reaction sequence 1]
1. L-Aspartate => 4-Phospho-L-aspartate. ATP + L-Aspartate <=> ADP + 4-Phospho-L-aspartate (R00480, EC 2.7.2.4). Catalysed by aspartate kinase: lysC (Psuf_091160), ask (Psuf_020480), Psuf_030240.
2. 4-Phospho-L-aspartate => L-Aspartate 4-semialdehyde. L-Aspartate 4-semialdehyde + Orthophosphate + NADP+ <=> 4-Phospho-L-aspartate + NADPH + H+ (R02291, EC 1.2.1.11). Catalysed by aspartate-semialdehyde dehydrogenase: asd_2 (Psuf_089350), asd_1 (Psuf_030230).
3. L-Aspartate 4-semialdehyde <=> L-Homoserine. L-Homoserine + NAD+ <=> L-Aspartate 4-semialdehyde + NADH + H+ (R01773, EC 1.1.1.3). Catalysed by homoserine dehydrogenase: Psuf_019920. Alternatively: L-Homoserine + NADP+ <=> L-Aspartate 4-semialdehyde + NADPH + H+ (R01775, EC 1.1.1.3). Catalysed by homoserine dehydrogenase: Psuf_019920.
4. L-Homoserine => O-Phospho-L-homoserine. ATP + L-Homoserine <=> ADP + O-Phospho-L-homoserine (R01771, EC 2.7.1.39). Catalysed by homoserine kinase: thrB (Psuf_019860).
5. O-Phospho-L-homoserine => L-Threonine. O-Phospho-L-homoserine + H2O <=> L-Threonine + Orthophosphate (R01466, EC 4.2.3.1). Catalysed by threonine synthase: Psuf_059970, thrC (Psuf_070560), Psuf_080240, Psuf_019910, Psuf_028570.

[Reaction sequence 2]
1. Glycine + Lipoylprotein <=> [Protein]-S8-aminomethyldihydrolipoyllysine + CO2 (R03425, EC 1.4.4.2). Catalysed by glycine cleavage system P protein (glycine dehydrogenase): gcvP (Psuf_087600).
2. [Protein]-S8-aminomethyldihydrolipoyllysine + Tetrahydrofolate <=> Dihydrolipoylprotein + 5,10-Methylenetetrahydrofolate + Ammonia (R04125, EC 2.1.2.10). Catalysed by glycine cleavage system T protein (aminomethyltransferase): Psuf_013470.
3. Dihydrolipoylprotein => Lipoylprotein. Dihydrolipoylprotein + NAD+ <=> Lipoylprotein + NADH + H+ (R03815, EC 1.8.1.4). Catalysed by dihydrolipoyl dehydrogenase: Psuf_013520, pdhD_2 (Psuf_088530).
4. From the substrate of step 2: Glycine + Tetrahydrofolate => Ammonia + 5,10-Methylenetetrahydrofolate. Glycine + Tetrahydrofolate + NAD+ <=> 5,10-Methylenetetrahydrofolate + Ammonia + CO2 + NADH + H+ (R01221, EC 1.4.1.27). Catalysed by glycine cleavage system P protein (glycine dehydrogenase): gcvP; dihydrolipoyl dehydrogenase: Psuf_013520, pdhD_2; glycine cleavage system T protein (aminomethyltransferase): Psuf_013470; glycine cleavage system H protein: gcvH (Psuf_087660).

[Reaction sequence 3]
1. L-Serine + L-Homocysteine => L-Cystathionine. L-Serine + L-Homocysteine <=> L-Cystathionine + H2O (R01290, EC 4.2.1.22). Catalysed by cystathionine beta-synthase: Psuf_042700.
2. L-Cystathionine <=> L-Cysteine. L-Cystathionine + H2O <=> L-Cysteine + Ammonia + 2-Oxobutanoate (R01001, EC 4.4.1.1). Catalysed by cystathionine gamma-lyase: cysA_1 (Psuf_048500).

[Reaction sequence 4 (genes listed for only part of it)]
1. 3-Phospho-D-glycerate <=> 3-Phosphonooxypyruvate. 3-Phospho-D-glycerate + NAD+ <=> 3-Phosphonooxypyruvate + NADH + H+ (R01513, EC 1.1.1.95). Catalysed by D-3-phosphoglycerate dehydrogenase / 2-oxoglutarate reductase: Psuf_048040, serA_2 (Psuf_084360), Psuf_085850, Psuf_003050, Psuf_003610.
2. 3-Phosphonooxypyruvate <=> O-Phospho-L-serine. O-Phospho-L-serine + 2-Oxoglutarate <=> 3-Phosphonooxypyruvate + L-Glutamate (R04173, EC 2.6.1.52). Catalysed by phosphoserine aminotransferase: Psuf_037980.
3. O-Phospho-L-serine => L-Serine. Reaction R00582. No gene is listed for this step.

[Further reactions]
- Glycine <=> L-Serine. 5,10-Methylenetetrahydrofolate + Glycine + H2O <=> Tetrahydrofolate + L-Serine (R00945, EC 2.1.2.1). Catalysed by glycine hydroxymethyltransferase: glyA_2 (Psuf_047900), glyA_1 (Psuf_019700).
- L-Serine => Pyruvate. L-Serine <=> Pyruvate + Ammonia (R00220, EC 4.3.1.19). Catalysed by threonine dehydratase: ilvA_1 (Psuf_024330), ilvA_2 (Psuf_035990).
- Betaine aldehyde => Betaine. Betaine aldehyde + NAD+ + H2O <=> Betaine + NADH + 2 H+ (R02565, EC 1.2.1.8). Catalysed by betaine-aldehyde dehydrogenase: Psuf_023680.
- Betaine aldehyde => Betaine. Betaine aldehyde + NADP+ + H2O <=> Betaine + NADPH + 2 H+ (R02566, EC 1.2.1.8). Catalysed by betaine-aldehyde dehydrogenase: Psuf_023680.
- Glycine => Glyoxylate. Glycine + H2O + Oxygen <=> Glyoxylate + Ammonia + Hydrogen peroxide (R00366, EC 1.4.3.3). Catalysed by D-amino-acid oxidase: Psuf_039050, Psuf_006270.
- Aminoacetone => Methylglyoxal. Aminoacetone + H2O + Oxygen <=> Methylglyoxal + Ammonia + Hydrogen peroxide (R02529, EC 1.4.3.21, 1.4.3.4). Catalysed by monoamine oxidase: Psuf_009390; primary-amine oxidase: Psuf_055110, Psuf_004010.
- Guanidinoacetate => Creatine. S-Adenosyl-L-methionine + Guanidinoacetate <=> S-Adenosyl-L-homocysteine + Creatine (R01883, EC 2.1.1.2). Catalysed by guanidinoacetate N-methyltransferase: Psuf_016690.
- L-Threonine => 2-Oxobutanoate. L-Threonine <=> 2-Oxobutanoate + Ammonia (R00996, EC 4.3.1.19). Catalysed by threonine dehydratase: ilvA_1, ilvA_2.
- D-Serine <=> Pyruvate. D-Serine <=> Pyruvate + Ammonia (R00221, EC 4.3.1.18). Catalysed by D-serine dehydratase: Psuf_021020.
- L-Serine => L-Cysteine. L-Serine + Hydrogen sulfide <=> L-Cysteine + H2O (R00891, EC 4.2.1.22). Catalysed by cystathionine beta-synthase: Psuf_042700.
- L-Serine => Phosphatidylserine. CDP-diacylglycerol + L-Serine <=> CMP + Phosphatidylserine (R01800, EC 2.7.8.8). Catalysed by CDP-diacylglycerol---serine O-phosphatidyltransferase: Psuf_041560.
- L-Serine => L-Tryptophan. L-Serine + Indoleglycerol phosphate <=> L-Tryptophan + D-Glyceraldehyde 3-phosphate + H2O (R02722, EC 4.2.1.20). Catalysed by tryptophan synthase alpha chain: trpA (Psuf_057370); tryptophan synthase beta chain: trpB (Psuf_057360).
- 2-Phospho-D-glycerate <=> 3-Phospho-D-glycerate (R01518, EC 5.4.2.11). Catalysed by 2,3-bisphosphoglycerate-dependent phosphoglycerate mutase: gpm (Psuf_027770); 2,3-bisphosphoglycerate-dependent phosphoglycerate mutase: Psuf_088780.

Name of this pathway: Glycine, serine and threonine metabolism - Phytohabitans suffuscus
KEGG pathway psuu00260
Class: Metabolism > Amino acid metabolism

[Modules complete in this genome]
- Cysteine biosynthesis, homocysteine + serine => cysteine (M00338)
- Threonine biosynthesis, aspartate => homoserine => threonine (M00018)
- Glycine cleavage system (M00621)
